Organism: Arthrobacter glacialis. Proteins placed by automatic annotation (unreviewed entries).

Sub-pathway: (S)-allantoin from urate
Step 1 of 3: factor independent urate hydroxylase (EC 1.7.3.3). Genes: pucL (CVS27_07355, A0A2S3ZYT6)
  urate + O2 + H2O = 5-hydroxyisourate + H2O2 [RHEA:21368]

Pathway: urate degradation (purine metabolism) in Arthrobacter glacialis.
